Carbohydrate-active enzymes of one genome, by CAZy family (locus or protein name [GenBank protein]).
Glycoside Hydrolases (GH) in 26 proteins; GlycosylTransferases (GT) in 15 proteins; Polysaccharide Lyases (PL) in 5 proteins; Carbohydrate Esterases (CE) in 2 proteins; Carbohydrate-Binding Modules (CBM) in 3 proteins

GH1 (4): D0Z58_08480 (LacG) [QBC35589.1]; D0Z58_06820 [QBC35296.1]; D0Z58_02505 [QBC34510.1]; D0Z58_05695 [QBC35100.1]
GH2 (1): D0Z58_06780 [QBC35288.1]
GH13 (2): D0Z58_09235 (TreC) [QBC35729.1]; D0Z58_08705 [QBC35632.1]
GH18 (1): D0Z58_08015 [QBC35507.1]
GH23 (1): D0Z58_05025 [QBC34974.1]
GH25 (2): D0Z58_02605 [QBC34529.1]; D0Z58_04390 [QBC34859.1]
GH32 (1): D0Z58_08025 [QBC35509.1]
GH38 (1): D0Z58_06840 [QBC35300.1]
GH73 (5): D0Z58_03100 [QBC34621.1]; D0Z58_07410 [QBC35389.1]; D0Z58_03735 [QBC34738.1]; D0Z58_07825 [QBC35471.1]; D0Z58_03740 [QBC34739.1]
GH77 (1): D0Z58_05575 (MalQ) [QBC35079.1]
GH84 (1): D0Z58_06825 [QBC35297.1]
GH88 (1): D0Z58_02710 [QBC34548.1]
GH125 (1): D0Z58_06835 [QBC35299.1]
GH170 (1): D0Z58_05690 [QBC35099.1]
GHnc (2): D0Z58_09525 [QBC35786.1]; D0Z58_06110 [QBC35177.1]
GT2 (5): D0Z58_02270 [QBC34467.1]; D0Z58_03450 [QBC34683.1]; D0Z58_09565 [QBC35794.1]; D0Z58_03465 [QBC34686.1]; D0Z58_03435 [QBC34681.1]
GT4 (3): D0Z58_03430 [QBC34680.1]; D0Z58_02300 [QBC34473.1]; D0Z58_02295 [QBC34472.1]
GT28 (1): D0Z58_06525 [QBC35241.1]
GT35 (1): D0Z58_05570 (GlgP) [QBC35078.1]
GT51 (3): D0Z58_09090 [QBC35704.1]; D0Z58_07095 [QBC35335.1]; D0Z58_00640 [QBC34174.1]
GT81 (1): D0Z58_02405 [QBC34494.1]
GT119 (1): D0Z58_02635 [QBC34534.1]
PL8 (1): D0Z58_04500 [QBC34878.1]
PL12 (1): D0Z58_02690 [QBC34544.1]
PL16 (2): D0Z58_03070 [QBC34615.1]; D0Z58_04360 [QBC34853.1]
PLnc (1): D0Z58_07445 [QBC35396.1]
CE4 (1): D0Z58_05860 [QBC35131.1]
CE9 (1): D0Z58_07265 (NagA) [QBC35365.1]
CBM41+CBM41+CBM48+GH13 (1): D0Z58_08695 [QBC35630.1]
CBM50 (1): D0Z58_02110 [QBC34438.1]

This is Streptococcus pyogenes SP1336.